L-histidine degradation into L-glutamate in Weeksella virosa DSM 16922

Class: Amino-acid degradation. Proteins placed by automatic annotation (unreviewed entries).

Sub-pathway: N-formimidoyl-L-glutamate from L-histidine
Step 1 of 3: histidine ammonia-lyase (EC 4.3.1.3). Genes: Weevi_1189 (F0P2Y6)
  L-histidine = trans-urocanate + NH4(+) [RHEA:21232]
Step 2 of 3: urocanate hydratase (EC 4.2.1.49). Genes: Weevi_0819 (F0P0W8)
  4-imidazolone-5-propanoate = trans-urocanate + H2O [RHEA:13101]

Sub-pathway: L-glutamate from N-formimidoyl-L-glutamate (hydrolase route)
Step 1 of 1: formimidoylglutamase (EC 3.5.3.8). Genes: hutG (Weevi_1124, F0P2J4)
  N-formimidoyl-L-glutamate + H2O = formamide + L-glutamate [RHEA:22492]
